EMBL GEMs Helicobacter saguini MIT 97 6194: Arginine and proline metabolism
Organism: Helicobacter saguini MIT 97 6194
20 reactions and 15 genes.
The model file names no subsystems; reactions are grouped by the subsystem or pathway that their identifiers have in BiGG, VMH, KEGG or MetaCyc, so a group may be only a fragment of its pathway.

- 4-Aminobutanoate + 2-Oxoglutarate -> L-Glutamate + Succinic semialdehyde in the cytosol. 4-aminobutyrate transaminase (EC 2.6.1.19), encoded by WP_034570357.1.
- Acetyl-CoA + L-Glutamate -> N-Acetyl-L-glutamate + CoA + H+ in the cytosol. N-acetylglutamate synthase (EC 2.3.1.1), encoded by WP_081948327.1.
- N-Acetyl-L-glutamate + ATP -> N-Acetyl-L-glutamyl 5-phosphate + ADP in the cytosol. Acetylglutamate kinase (EC 2.7.2.8), encoded by WP_034573048.1.
- N-Acetyl-L-glutamate 5-semialdehyde + NADP+ + Phosphate <-> N-Acetyl-L-glutamyl 5-phosphate + H+ + NADPH in the cytosol. N-acetyl-g-glutamyl-phosphate reductase (EC 1.2.1.38), encoded by WP_034570386.1.
- H2O + NAD+ + Succinic semialdehyde -> 2 H+ + NADH + Succinate in the cytosol. Succinate-semialdehyde dehydrogenase (NAD) (EC 1.2.1.24), encoded by WP_034570354.1.
- H2O + NADP+ + Succinic semialdehyde -> 2 H+ + NADPH + Succinate in the cytosol. Succinate-semialdehyde dehydrogenase (NADP) (EC 1.2.1.79), encoded by WP_034570354.1.
- S-Adenosyl-L-methionine + H+ -> S-Adenosylmethioninamine + CO2 in the cytosol. Adenosylmethionine decarboxylase (EC 4.1.1.50), no gene assigned.
- S-Adenosylmethioninamine + Putrescine -> 5-Methylthioadenosine + H+ + Spermidine in the cytosol. Spermidine synthase (EC 2.5.1.16), encoded by WP_034572124.1.
- 5-Methylthioadenosine + H2O -> 5-Methylthio-D-ribose + Adenine in the cytosol. Methylthioadenosine nucleosidase (EC 3.2.2.9), encoded by WP_034570914.1.
- ATP + Reduced glutathione + Spermidine -> ADP + Glutathionylspermidine + H+ + Phosphate in the cytosol. Glutathionylspermidine synthetase (EC 6.3.1.8, 6.3.1.9), encoded by WP_034571165.1.
- Glutathionylspermidine + H2O -> Reduced glutathione + Spermidine in the cytosol. Glutathionylspermidine amidase (EC 3.5.1.-, 3.5.1.78), encoded by WP_034571165.1.
- L-Aspartate + ATP + L-Citrulline -> AMP + N(omega)-(L-Arginino)succinate + H+ + Diphosphate in the cytosol. Argininosuccinate synthase (EC 6.3.4.5), encoded by WP_034570813.1 or WP_052062430.1.
- N(omega)-(L-Arginino)succinate <-> L-Arginine + Fumarate in the cytosol. Argininosuccinate lyase (EC 4.3.2.1), encoded by WP_034573146.1.
- L-Arginine + H+ -> Agmatine + CO2 in the cytosol. Arginine decarboxylase (EC 4.1.1.19), encoded by WP_034571830.1.
- 2 ATP + L-Glutamine + H2O + Bicarbonate -> 2 ADP + Carbamoyl phosphate + L-Glutamate + 2 H+ + Phosphate in the cytosol. Carbamoyl-phosphate synthase (glutamine-hydrolysing) (EC 6.3.5.5), encoded by WP_064773746.1.
- N-Acetyl-L-glutamate 5-semialdehyde + H2O -> Acetate + L-Glutamate 5-semialdehyde in the cytosol. N-acetylornithine deacetylase, no gene assigned.
- 2-Oxoglutarate + Putrescine -> 4-Aminobutanal + L-Glutamate in the cytosol. Putrescine Transaminase (EC 2.6.1.82), no gene assigned.
- 1-Pyrroline-5-carboxylate + 2 H2O + NAD+ -> L-Glutamate + H+ + NADH in the cytosol. 1-pyrroline-5-carboxylate dehydrogenase (EC 1.5.1.12), encoded by WP_081948344.1.
- 1-Pyrroline-5-carboxylate + 2 H+ + NADPH -> NADP+ + L-Proline in the cytosol. Pyrroline-5-carboxylate reductase (EC 1.5.1.2), encoded by WP_034573572.1.
- FAD + L-Proline -> 1-Pyrroline-5-carboxylate + FADH2 + H+ in the cytosol. Proline dehydrogenase (EC 1.5.99.8), encoded by WP_081948344.1.

Genes: WP_034570357.1, WP_034573048.1, WP_081948327.1, WP_034570386.1, WP_034571830.1, WP_034573146.1, WP_034570813.1, WP_052062430.1, WP_064773746.1, WP_034571165.1, WP_034570914.1, WP_081948344.1, WP_034573572.1, WP_034572124.1, WP_034570354.1